TRNA-queuosine biosynthesis in Kangsaoukella pontilimi

Class: tRNA modification. Proteins placed by automatic annotation (unreviewed entries).

Member: preQ1 synthase (EC 1.7.1.13). Genes: queF (GQ651_15505, A0A7C9MG11)
  7-aminomethyl-7-carbaguanine + 2 NADP(+) = 7-cyano-7-carbaguanine + 2 NADPH + 3 H(+) [RHEA:13409]
Member: tRNA-guanosine(34) preQ1 transglycosylase (EC 2.4.2.29). Genes: tgt (GQ651_04155, A0A7C9MIL9)
  7-aminomethyl-7-carbaguanine + guanosine(34) in tRNA = 7-aminomethyl-7-carbaguanosine(34) in tRNA + guanine [RHEA:24104]
Member: S-adenosylmethionine:tRNA ribosyltransferase-isomerase (EC 2.4.99.17). Genes: queA (GQ651_04305, A0A7C9J1T3)
  7-aminomethyl-7-carbaguanosine(34) in tRNA + S-adenosyl-L-methionine = epoxyqueuosine(34) in tRNA + adenine + L-methionine + 2 H(+) [RHEA:32155]
Member: epoxyqueuosine reductase (EC 1.17.99.6). Genes: queG (GQ651_10975, A0A7C9IGJ5)
  epoxyqueuosine(34) in tRNA + AH2 = queuosine(34) in tRNA + A + H2O [RHEA:32159]
